Organism: Bifidobacterium mellis. Proteins placed by automatic annotation (unreviewed entries).

Member. Genes: JF70_07860 (A0A0F4KXT7)
  1,2-di-(9Z-octadecenoyl)-sn-glycero-3-cytidine-5'-diphosphate + 1D-myo-inositol 3-phosphate = 1,2-di-(9Z-octadecenoyl)-sn-glycero-3-phospho-(1D-myo-inositol-3-phosphate) + CMP + H(+) [RHEA:61216]
  a CDP-1,2-diacyl-sn-glycerol + 1D-myo-inositol 3-phosphate = a 1,2-diacyl-sn-glycero-3-phospho-(1D-myo-inositol-3-phosphate) + CMP + H(+) [RHEA:60504]

Pathway: phosphatidylinositol phosphate biosynthesis (phospholipid metabolism) in Bifidobacterium mellis.
